One subsystem of Path2Models BMID000000141780, a genome-scale metabolic model of Botryotinia fuckeliana (strain B05.10): 23 reactions and 16 genes.
The model assigns no subsystems; reactions are grouped by the KEGG pathway of their KEGG reaction, so a group may be only a fragment of its pathway. Arrows are two-way because the pipeline did not curate directions.

1. hexadecanoyl-CoA:NADP+ trans-2-oxidoreductase, EC 1.3.1.38, 1.3.1.8
   H(+) + (E)-hexadec-2-enoyl-CoA + NADPH ⇌ NADP(+) + palmitoyl-CoA  (intracellular)
   Genes: Bcetr1 or BCIN_07g03290 or BCIN_14g02030 or BCIN_16g03180
   KEGG R01278

2. trans-Tetradec-2-enoyl-CoA reductase, EC 1.3.1.38, 1.3.1.8
   H(+) + NADPH + trans-tetradec-2-enoyl-CoA ⇌ myristoyl-CoA(4-) + NADP(+)  (intracellular)
   Genes: Bcetr1 or BCIN_07g03290 or BCIN_14g02030 or BCIN_16g03180
   KEGG R03989

3. trans-Dodec-2-enoyl-CoA reductase, EC 1.3.1.38, 1.3.1.8
   H(+) + NADPH + trans-dodec-2-enoyl-CoA(4-) ⇌ lauroyl-CoA(4-) + NADP(+)  (intracellular)
   Genes: Bcetr1 or BCIN_07g03290 or BCIN_14g02030 or BCIN_16g03180
   KEGG R03856

4. Lauroyl-CoA:acetyl-CoA C-acyltransferase, EC 2.3.1.155, 2.3.1.16, 2.3.1.9
   CoA + 3-oxotetradecanoyl-CoA ⇌ acetyl-CoA(4-) + lauroyl-CoA(4-)  (intracellular)
   Genes: BCIN_03g03940 or Bcpot1
   KEGG R03858

5. butanoyl-CoA:acetyl-CoA C-butanoyltransferase, EC 2.3.1.155, 2.3.1.16, 2.3.1.9
   CoA + 3-oxohexanoyl-CoA ⇌ acetyl-CoA(4-) + butanoyl-CoA  (intracellular)
   Genes: BCIN_06g05400 or Bcerg10 or BCIN_03g03940 or Bcpot1
   KEGG R01177

6. Hexanoyl-CoA:acetyl-CoA C-acyltransferase, EC 2.3.1.155, 2.3.1.16, 2.3.1.9
   CoA + 3-oxooctanoyl-CoA ⇌ acetyl-CoA(4-) + hexanoyl-CoA  (intracellular)
   Genes: BCIN_03g03940 or Bcpot1
   KEGG R04747

7. Octanoyl-CoA:acetyl-CoA C-acyltransferase, EC 2.3.1.155, 2.3.1.16, 2.3.1.9
   CoA + 3-oxodecanoyl-CoA ⇌ acetyl-CoA(4-) + octanoyl-CoA(4-)  (intracellular)
   Genes: BCIN_03g03940 or Bcpot1
   KEGG R03778

8. Decanoyl-CoA:acetyl-CoA C-acyltransferase, EC 2.3.1.155, 2.3.1.16, 2.3.1.9
   CoA + 3-oxolauroyl-CoA ⇌ acetyl-CoA(4-) + decanoyl-CoA  (intracellular)
   Genes: BCIN_03g03940 or Bcpot1
   KEGG R04742

9. myristoyl-CoA:acetylCoA C-myristoyltransferase, EC 2.3.1.155, 2.3.1.16, 2.3.1.9
   CoA + 3-oxopalmitoyl-CoA(4-) ⇌ acetyl-CoA(4-) + myristoyl-CoA(4-)  (intracellular)
   Genes: BCIN_03g03940 or Bcpot1
   KEGG R03991

10. trans-Dec-2-enoyl-CoA reductase, EC 1.3.1.38, 1.3.1.8
   H(+) + trans-dec-2-enoyl-CoA + NADPH ⇌ decanoyl-CoA + NADP(+)  (intracellular)
   Genes: Bcetr1 or BCIN_07g03290 or BCIN_14g02030 or BCIN_16g03180
   KEGG R04753

11. trans-Oct-2-enoyl-CoA reductase, EC 1.3.1.38, 1.3.1.8
   H(+) + NADPH + trans-oct-2-enoyl-CoA ⇌ octanoyl-CoA(4-) + NADP(+)  (intracellular)
   Genes: Bcetr1 or BCIN_07g03290 or BCIN_14g02030 or BCIN_16g03180
   KEGG R03776

12. trans-Hex-2-enoyl-CoA reductase, EC 1.3.1.38, 1.3.1.8
   H(+) + NADPH + trans-hex-2-enoyl-CoA ⇌ NADP(+) + hexanoyl-CoA  (intracellular)
   Genes: Bcetr1 or BCIN_07g03290 or BCIN_14g02030 or BCIN_16g03180
   KEGG R06985

13. (3R)-3-Hydroxyacyl-CoA:NADP+ oxidoreductase, EC 1.1.1.330, 1.1.1.36
   H(+) + NADPH + 3-oxo-fatty acyl-CoA ⇌ NADP(+) + (R)-3-hydroxyacyl-CoA  (intracellular)
   Genes: Bcifa38
   KEGG R01779

14. acyl-CoA:NADP+ 2-oxidoreductase, EC 1.3.1.37, 1.3.1.38, 1.3.1.8, 1.3.1.93
   H(+) + trans-2,3-didehydroacyl-CoA + NADPH ⇌ acyl-CoA + NADP(+)  (intracellular)
   Genes: Bctsc13 or Bcetr1
   KEGG R00385, R00387

15. acyl-CoA:malonyl-CoA C-acyltransferase (decarboxylating), EC 2.3.1.199
   CoA + CO(2) + 3-oxo-fatty acyl-CoA ⇌ malonyl-CoA(5-) + acyl-CoA  (intracellular)
   Genes: BCIN_15g04790
   KEGG R09419

16. Palmitoyl-CoA hydrolase, EC 3.1.2.2, 3.1.2.22
   H2O + palmitoyl-CoA ⇌ H(+) + palmitate + CoA  (intracellular)
   Genes: BCIN_15g03910 or Bcfaa2 or BCIN_07g04170
   KEGG R01274

17. (S)-3-Hydroxyhexadecanoyl-CoA hydro-lyase, EC 4.2.1.17, 4.2.1.74
   H2O + (E)-hexadec-2-enoyl-CoA ⇌ (S)-3-hydroxypalmitoyl-CoA  (intracellular)
   Genes: BCIN_03g05840
   KEGG R04738

18. (S)-3-Hydroxytetradecanoyl-CoA hydro-lyase, EC 4.2.1.17, 4.2.1.74
   H2O + trans-tetradec-2-enoyl-CoA ⇌ (S)-3-hydroxytetradecanoyl-CoA  (intracellular)
   Genes: BCIN_03g05840
   KEGG R04740

19. (S)-3-Hydroxydodecanoyl-CoA hydro-lyase, EC 4.2.1.17, 4.2.1.74
   H2O + trans-dodec-2-enoyl-CoA(4-) ⇌ (S)-3-hydroxylauroyl-CoA  (intracellular)
   Genes: BCIN_03g05840
   KEGG R04170

20. (S)-Hydroxydecanoyl-CoA hydro-lyase, EC 4.2.1.17, 4.2.1.74
   H2O + trans-dec-2-enoyl-CoA ⇌ (S)-3-hydroxydecanoyl-CoA  (intracellular)
   Genes: BCIN_03g05840
   KEGG R04744

21. (S)-Hydroxyoctanoyl-CoA hydro-lyase, EC 4.2.1.17, 4.2.1.74
   H2O + trans-oct-2-enoyl-CoA ⇌ (S)-3-hydroxyoctanoyl-CoA  (intracellular)
   Genes: BCIN_03g05840
   KEGG R04746

22. (S)-Hydroxyhexanoyl-CoA hydro-lyase, EC 4.2.1.-, 4.2.1.17, 4.2.1.74
   H2O + trans-hex-2-enoyl-CoA ⇌ (S)-3-hydroxyhexanoyl-CoA  (intracellular)
   Genes: BCIN_03g05840
   KEGG R04749

23. (3S)-3-Hydroxyacyl-CoA hydro-lyase, EC 4.2.1.134, 4.2.1.17, 4.2.1.74
   H2O + trans-2,3-didehydroacyl-CoA ⇌ (S)-3-hydroxyacyl-CoA  (intracellular)
   Genes: Bcphs1 or BCIN_03g05840
   KEGG R02685

Subsystem: Fatty acid elongation